Carnitine metabolism in Azospirillum lipoferum

Class: Amine and polyamine metabolism. Proteins placed by automatic annotation (unreviewed entries).

Member: carnitine 3-dehydrogenase (EC 1.1.1.108). Genes: FZ942_34685 (A0A5A9FWA7)
  carnitine + NAD(+) = 3-dehydrocarnitine + NADH + H(+) [RHEA:19265]
